EMBL GEMs Diaphorobacter polyhydroxybutyrativorans SL 205: Lysine metabolism
Organism: Diaphorobacter polyhydroxybutyrativorans SL 205
11 reactions and 4 genes.
The model file names no subsystems; reactions are grouped by the subsystem or pathway that their identifiers have in BiGG, VMH, KEGG or MetaCyc, so a group may be only a fragment of its pathway.

1. 2 aminoadipate transaminase (AATA), EC 2.6.1.39
   L-Glutamate + 2 Oxoadipate <-> 2-Oxoglutarate + L 2 Aminoadipate  (cytosol)

2. D Lysine2 oxoglutarate aminotransferase (DLYSOXGAT)
   2-Oxoglutarate + D-Lysine <-> D-Glutamate + 6-Amino-2-oxohexanoate  (cytosol)

3. PPD2CSPp spontaneous cyclization reaction (AOXHEXCYCL)
   6-Amino-2-oxohexanoate <-> H2O + Delta1-Piperideine-2-carboxylate  (cytosol)

4. L PipecolateNADP 2 oxidoreductase (1PPDCRc), EC 1.5.1.21
   H+ + NADPH + Delta1-Piperideine-2-carboxylate -> NADP+ + L-Pipecolate  (cytosol)
   Genes: BA022_RS01340

5. L Pipecolateoxygen 1 6 oxidoreductase (LPCOXc), EC 1.5.3.7
   O2 + L-Pipecolate -> H+ + Hydrogen peroxide + 2,3,4,5-Tetrahydropyridine-2-carboxylate  (cytosol)

6. AAPSAS (AADSACYCL), EC 1.2.1.31, 1.4.1.18
   H+ + H2O + 2,3,4,5-Tetrahydropyridine-2-carboxylate <-> L 2 Aminoadipate 6 semialdehyde  (cytosol)

7. L-aminoadipate-semialdehyde dehydrogenase (NADH) (AASAD3), EC 1.2.1.31
   H2O + NAD+ + L 2 Aminoadipate 6 semialdehyde -> 2 H+ + NADH + L 2 Aminoadipate  (cytosol)

8. Lysine racemase (LYSRC), EC 5.1.1.9
   L-Lysine <-> D-Lysine  (cytosol)

9. 2 Oxoadipatelipoamde 2 oxidoreductase decarboxylating and acceptor succinylating (OXOADLR), EC 1.2.4.2
   H+ + 2 Oxoadipate + Lipoamide -> CO2 + S-Glutaryldihydrolipoamide  (cytosol)
   Genes: odhB

10. Glutaryl CoAdihydrolipoamide S succinyltransferase (GLCOASYNT), EC 2.3.1.61
   CoA + S-Glutaryldihydrolipoamide -> Dihydrolipoamide + Glutaryl-CoA  (cytosol)
   Genes: BA022_RS04145

11. Glutaryl-CoA dehydrogenase (citosol) (GLUTCOADHc), EC 1.3.99.7
   FAD + H+ + Glutaryl-CoA -> Crotonoyl-CoA + CO2 + FADH2  (cytosol)
   Genes: BA022_RS01705

Genes: BA022_RS01340, BA022_RS04145, BA022_RS01705, odhB